Protein modification > phosphorylation > TKL protein kinase superfamily > URK kinase families > protein kinase (URK-3)
Gossypium hirsutum, MapMan bin assignment (PLAZA 5.0)

Identifier: 18.4.1.29.3
Parent bin: Protein modification > phosphorylation > TKL protein kinase superfamily > URK kinase families

Genes assigned to this bin (4):
- Gohir.A11G102000
- Gohir.A12G117600
- Gohir.D11G106600
- Gohir.D12G121200
